IMP biosynthesis via de novo pathway in Kuraishia capsulata CBS 1993

Class: Purine metabolism. Proteins placed by automatic annotation (unreviewed entries).

Sub-pathway: IMP from 5-formamido-1-(5-phospho-D-ribosyl)imidazole-4-carboxamide
Step 1 of 1: IMP cyclohydrolase (EC 3.5.4.10); phosphoribosylaminoimidazolecarboxamide formyltransferase (EC 2.1.2.3). Genes: KUCA_T00001575001 (W6MUG6)
  IMP + H2O = 5-formamido-1-(5-phospho-D-ribosyl)imidazole-4-carboxamide [RHEA:18445]
  (6R)-10-formyltetrahydrofolate + 5-amino-1-(5-phospho-beta-D-ribosyl)imidazole-4-carboxamide = 5-formamido-1-(5-phospho-D-ribosyl)imidazole-4-carboxamide + (6S)-5,6,7,8-tetrahydrofolate [RHEA:22192]

Sub-pathway: N(1)-(5-phospho-D-ribosyl)glycinamide from 5-phospho-alpha-D-ribose 1-diphosphate
Step 1 of 2: amidophosphoribosyltransferase (EC 2.4.2.14). Genes: KUCA_T00003060001 (W6MLS7)
  5-phospho-beta-D-ribosylamine + L-glutamate + diphosphate = 5-phospho-alpha-D-ribose 1-diphosphate + L-glutamine + H2O [RHEA:14905]

Sub-pathway: N(2)-formyl-N(1)-(5-phospho-D-ribosyl)glycinamide from N(1)-(5-phospho-D-ribosyl)glycinamide (10-formyl THF route)
Step 1 of 1: phosphoribosylglycinamide formyltransferase 1 (EC 2.1.2.2). Genes: KUCA_T00000209001 (W6MF45)
  N(1)-(5-phospho-beta-D-ribosyl)glycinamide + (6R)-10-formyltetrahydrofolate = N(2)-formyl-N(1)-(5-phospho-beta-D-ribosyl)glycinamide + (6S)-5,6,7,8-tetrahydrofolate + H(+) [RHEA:15053]

Sub-pathway: 5-amino-1-(5-phospho-D-ribosyl)imidazole from N(2)-formyl-N(1)-(5-phospho-D-ribosyl)glycinamide
Step 1 of 2: phosphoribosylformylglycinamidine synthase (EC 6.3.5.3). Genes: KUCA_T00000300001 (W6MR52)
  N(2)-formyl-N(1)-(5-phospho-beta-D-ribosyl)glycinamide + L-glutamine + ATP + H2O = 2-formamido-N(1)-(5-O-phospho-beta-D-ribosyl)acetamidine + L-glutamate + ADP + phosphate + H(+) [RHEA:17129]
Step 2 of 2: phosphoribosylformylglycinamidine cyclo-ligase (EC 6.3.3.1); phosphoribosylamine--glycine ligase (EC 6.3.4.13). Genes: KUCA_T00003300001 (W6MQ14)
  2-formamido-N(1)-(5-O-phospho-beta-D-ribosyl)acetamidine + ATP = 5-amino-1-(5-phospho-beta-D-ribosyl)imidazole + ADP + phosphate + H(+) [RHEA:23032]
  5-phospho-beta-D-ribosylamine + glycine + ATP = N(1)-(5-phospho-beta-D-ribosyl)glycinamide + ADP + phosphate + H(+) [RHEA:17453]

Sub-pathway: 5-amino-1-(5-phospho-D-ribosyl)imidazole-4-carboxylate from 5-amino-1-(5-phospho-D-ribosyl)imidazole (carboxylase route)
Step 1 of 1: phosphoribosylaminoimidazole carboxylase (EC 4.1.1.21). Genes: KUCA_T00003606001 (W6MQU3)
  5-amino-1-(5-phospho-D-ribosyl)imidazole-4-carboxylate + H(+) = 5-amino-1-(5-phospho-beta-D-ribosyl)imidazole + CO2 [RHEA:10792]

Sub-pathway: 5-amino-1-(5-phospho-D-ribosyl)imidazole-4-carboxamide from 5-amino-1-(5-phospho-D-ribosyl)imidazole-4-carboxylate
Step 1 of 2: phosphoribosylaminoimidazolesuccinocarboxamide synthase (EC 6.3.2.6). Genes: KUCA_T00004136001 (W6MX25)
  5-amino-1-(5-phospho-D-ribosyl)imidazole-4-carboxylate + L-aspartate + ATP = (2S)-2-[5-amino-1-(5-phospho-beta-D-ribosyl)imidazole-4-carboxamido]succinate + ADP + phosphate + 2 H(+) [RHEA:22628]
Step 2 of 2: adenylosuccinate lyase (EC 4.3.2.2). Genes: KUCA_T00002970001 (W6MLL0)
  (2S)-2-[5-amino-1-(5-phospho-beta-D-ribosyl)imidazole-4-carboxamido]succinate = 5-amino-1-(5-phospho-beta-D-ribosyl)imidazole-4-carboxamide + fumarate [RHEA:23920]
  N(6)-(1,2-dicarboxyethyl)-AMP = fumarate + AMP [RHEA:16853]
